S-adenosyl-L-methionine biosynthesis in Massilia yuzhufengensis

Class: Amino-acid biosynthesis. Proteins placed by automatic annotation (unreviewed entries).

Sub-pathway: S-adenosyl-L-methionine from L-methionine
Step 1 of 1: methionine adenosyltransferase (EC 2.5.1.6). Genes: metK (SAMN05216204_101352, A0A1I1DR12)
  L-methionine + ATP + H2O = S-adenosyl-L-methionine + phosphate + diphosphate [RHEA:21080]
